Thiamine diphosphate biosynthesis in Blastomyces gilchristii SLH14081

Class: Cofactor biosynthesis. Proteins placed by automatic annotation (unreviewed entries).

Sub-pathway: thiamine diphosphate from thiamine
Step 1 of 1: thiamine diphosphokinase (EC 2.7.6.2). Genes: BDBG_05604 (A0A179UQ05)
  thiamine + ATP = thiamine diphosphate + AMP + H(+) [RHEA:11576]

Sub-pathway: thiamine phosphate from 4-amino-2-methyl-5-diphosphomethylpyrimidine and 4-methyl-5-(2-phosphoethyl)-thiazole
Step 1 of 1: thiamine phosphate synthase (EC 2.5.1.3); hydroxyethylthiazole kinase (EC 2.7.1.50). Genes: BDBG_08049 (A0A179UZZ5)
  2-[(2R,5Z)-2-carboxy-4-methylthiazol-5(2H)-ylidene]ethyl phosphate + 4-amino-2-methyl-5-(diphosphooxymethyl)pyrimidine + 2 H(+) = thiamine phosphate + CO2 + diphosphate [RHEA:47844]
  2-(2-carboxy-4-methylthiazol-5-yl)ethyl phosphate + 4-amino-2-methyl-5-(diphosphooxymethyl)pyrimidine + 2 H(+) = thiamine phosphate + CO2 + diphosphate [RHEA:47848]
  4-methyl-5-(2-phosphooxyethyl)-thiazole + 4-amino-2-methyl-5-(diphosphooxymethyl)pyrimidine + H(+) = thiamine phosphate + diphosphate [RHEA:22328]
  5-(2-hydroxyethyl)-4-methylthiazole + ATP = 4-methyl-5-(2-phosphooxyethyl)-thiazole + ADP + H(+) [RHEA:24212]

Not placed at a step:
Member. Genes: BDBG_03405 (A0A179UHV6)
  N(6)-(pyridoxal phosphate)-L-lysyl-[4-amino-5-hydroxymethyl-2-methylpyrimidine phosphate synthase] + L-histidyl-[4-amino-5-hydroxymethyl-2-methylpyrimidine phosphate synthase] + 2 Fe(3+) + 4 H2O = L-lysyl-[4-amino-5-hydroxymethyl-2-methylpyrimidine phosphate synthase] + (2S)-2-amino-5-hydroxy-4-oxopentanoyl-[4-amino-5-hydroxymethyl-2-methylpyrimidine phosphate synthase] + 4-amino-2-methyl-5-(phosphooxymethyl)pyrimidine + 3-oxopropanoate + 2 Fe(2+) + 2 H(+) [RHEA:65756]
